Gut microbiome atlas model msp_0111: Tryptophan metabolism
Organism: Faecalimonas umbilicata (metagenomic species pangenome msp_0111)
5 reactions.
The model file names no subsystems; reactions are grouped by the subsystem or pathway that their identifiers have in BiGG, VMH, KEGG or MetaCyc, so a group may be only a fragment of its pathway.

1. L-Tryptophan decarboxy-lyase (rxn00484), EC 4.1.1.28
   L-Tryptophan + H+ → CO2 + Tryptamine  (cytosol)

2. Indole-3-acetaldehyde:NAD+ oxidoreductase (rxn01937), EC 1.2.1.3
   H2O + NAD + Indoleacetaldehyde → NADH + 2 H+ + Indoleacetate  (cytosol)

3. 5-Hydroxy-L-tryptophan decarboxy-lyase (rxn01948), EC 4.1.1.28
   H+ + 5-Hydroxy-L-tryptophan → CO2 + Serotonin  (cytosol)

4. 5-Hydroxyindoleacetaldehyde:NAD+ oxidoreductase (rxn03354), EC 1.2.1.3
   H2O + NAD + 5-Hydroxyindoleacetaldehyde → NADH + 2 H+ + 5-Hydroxyindoleacetate  (cytosol)

5. 5-Hydroxykynurenamine decarboxy-lyase (rxn03360), EC 4.1.1.28
   H+ + 5-Hydroxykynurenine → CO2 + 5-Hydroxykynurenamine  (cytosol)